Organism: Punica granatum
Source: MapMan bin assignment (PLAZA 5.0)

Genes assigned to this bin (3):
- PGR042G1113
- PGR102G0637
- PGR142G2609

MapMan bin: Nutrient uptake > metal homeostasis > iron > iron storage > iron transporter (VIT)
Identifier: 25.4.2.4.3
Parent bin: Nutrient uptake > metal homeostasis > iron > iron storage
